L-methionine biosynthesis II (plants)

Organism: Cajanus Cajan
Source: PigeonpeaCyc enzyme list, placed on PMN pathways by enzyme name (computationally predicted pathway/genome database)

Identifier: PWY-702
Synonyms: L-methionine biosynthesis via O-phospho-homoserine
Pathway class: L-methionine De Novo Biosynthesis
Part of: superpathway of L-lysine, L-threonine and L-methionine biosynthesis II
Evidence in the reference record: computational

Summary (from the reference record of this pathway):
Methionine biosynthesis in plants differs from that in microorganisms. O-phospho-homoserine, instead of O-succinyl-homoserine, is the intermediate converting homoserine to cystathionine. Plants can utilize 5-methyltetrahydropteroyltriglutamate, S-methylmethionine, and S-adenosylmethionine as methyl donors in converting homocysteine to methionine.

Steps:
1. L-homoserine + ATP => H+ + O-phospho-L-homoserine + ADP (EC 2.7.1.39; HOMOSERKIN-RXN)
   enzyme: homoserine kinase, encoded by CAJAN_37706.1
2. L-cysteine + O-phospho-L-homoserine => L-cystathionine + phosphate (EC 2.5.1.48; CYSPH-RXN)
   no enzyme is linked to this step in the database
3. L-cystathionine => 2-aminoprop-2-enoate + L-homocysteine (EC 4.4.1.8; RXN-15131)
   no enzyme is linked to this step in the database
4. 2-aminoprop-2-enoate => 2-iminopropanoate (RXN-15124; spontaneous)
5. 2-iminopropanoate + H2O => pyruvate + ammonium (EC 3.5.99.10; RXN-15127; spontaneous)
   enzyme: 2-iminopropanoate deaminase, encoded by CAJAN_47658.1, CAJAN_47851.1, CAJAN_05880.1
6. 5-methyltetrahydropteroyl tri-L-glutamate + L-homocysteine => tetrahydropteroyl tri-L-glutamate + L-methionine (EC 2.1.1.14; HOMOCYSMET-RXN)
   enzyme: cobalamin-independent homocysteine transmethylase, encoded by CAJAN_05177.1, CAJAN_39114.1, CAJAN_14357.1
   follows step 3

Genes (7): CAJAN_37706.1, CAJAN_47658.1, CAJAN_47851.1, CAJAN_05880.1, CAJAN_05177.1, CAJAN_39114.1, CAJAN_14357.1
